# Folate transport and metabolism - Pseudomonas sichuanensis
KEGG pathway psih04981
Organism: Pseudomonas sichuanensis (Prokaryotes > Bacteria > other Gammaproteobacteria > Pseudomonas)
The steps and any description are KEGG's general ones. This genome's genes are matched to them by orthology.
Class: Organismal Systems > Digestive system

Genes
* LOY51_01120: 5-formyltetrahydrofolate cyclo-ligase [K01934; EC 6.3.3.2]
* LOY51_25645: dihydrofolate reductase [K00287; EC 1.5.1.3]
* LOY51_01835: serine hydroxymethyltransferase [K00600; EC 2.1.2.1]
* LOY51_23260: serine hydroxymethyltransferase [K00600; EC 2.1.2.1]
* LOY51_25695: thymidylate synthase [K00560; EC 2.1.1.45]
* metH (LOY51_17005): methionine synthase [K00548; EC 2.1.1.13]
